A KEGG organism pathway
Organism: Pantherophis guttatus (corn snake) (Eukaryotes > Animals > Reptiles > Squamata)
Genes are placed on KEGG's reference pathway by orthology. The organism may not use every step.

Interactions and regulation (reference wiring, genes placed by orthology)
The complex of ASPH + RYR2 binds CASQ2.
HRC binds ATP2A3/ATP2A1/ATP2A2.
Calcium cation binds TNNC1.
TNNC1 binds TNNI3 and TNNT2.
TNNI3 binds TNNT2.
TNNI3 dissociates from ACTC1/117665444 [ACTC1].
TNNT2 binds TPM1 group (TPM1, TPM2, TPM3, TPM4).
TPM1 group binds ACTC1/117665444 [ACTC1].
ACTC1/117665444 [ACTC1] binds MYL2 group (MYL2, MYL3, MYL4, 117658223 [MYH6_7]).
Calcium cation dissociates from TNNC1.
TNNI3 binds ACTC1/117665444 [ACTC1].
TNNT2 binds TNNC1.
ACTC1/117665444 [ACTC1] dissociates from MYL2 group.

Genes
UQCRFS1 (117670513): cytochrome b-c1 complex subunit Rieske, mitochondrial [K00411; EC 7.1.1.8]
CYC1 (117666951): ubiquinol-cytochrome c reductase cytochrome c1 subunit [K00413]
UQCRC1 (117673836): ubiquinol-cytochrome c reductase core subunit 1 [K00414]
UQCRC2 (117678099): ubiquinol-cytochrome c reductase core subunit 2 [K00415]
UQCRH (117664173): ubiquinol-cytochrome c reductase subunit 6 [K00416]
UQCRB (117668521): ubiquinol-cytochrome c reductase subunit 7 [K00417]
UQCRQ (117660007): ubiquinol-cytochrome c reductase subunit 8 [K00418]
UQCR10 (117670748): ubiquinol-cytochrome c reductase subunit 9 [K00419]
ASPH (117672832): aspartyl\/asparaginyl beta-hydroxylase isoform X1 [K00476; EC 1.14.11.16]
117657954: LOW QUALITY PROTEIN: sodium\/potassium-transporting ATPase subunit alpha-2-like [K01539; EC 7.2.2.13]
ATP1A1 (117661891): sodium\/potassium-transporting ATPase subunit alpha-1 [K01539; EC 7.2.2.13]
117670090: sodium\/potassium-transporting ATPase subunit alpha-2 [K01539; EC 7.2.2.13]
ATP1A3 (117677582): sodium\/potassium-transporting ATPase subunit alpha-3 [K01539; EC 7.2.2.13]
ATP1B2 (117659120): sodium/potassium-transporting ATPase subunit beta [K01540]
ATP1B1 (117662597): sodium/potassium-transporting ATPase subunit beta [K01540]
ATP1B4 (117670613): sodium/potassium-transporting ATPase subunit beta [K01540]
ATP1B3 (117678334): sodium/potassium-transporting ATPase subunit beta [K01540]
COX4I1 (117670991): cytochrome c oxidase subunit 4 [K02263]
117660923: cytochrome c oxidase subunit 5A, mitochondrial [K02264]
COX5A (132710923): cytochrome c oxidase subunit 5a [K02264]
COX5B (117676064): cytochrome c oxidase subunit 5b [K02265]
COX6C (117668544): cytochrome c oxidase subunit 6c [K02268]
COX7A2L (117671649): cytochrome c oxidase subunit 7A-related protein, mitochondrial isoform X1 [K02270]
COX7A2 (117674080): cytochrome c oxidase subunit 7A2, mitochondrial [K02270]
COX7B (117676026): cytochrome c oxidase subunit 7b [K02271]
COX7C (117679365): cytochrome c oxidase subunit 7c [K02272]
CACNA1C (117655788): voltage-dependent calcium channel L type alpha-1C [K04850]
CACNA1D (117677102): voltage-dependent calcium channel L type alpha-1D [K04851]
CACNA1F (117675658): voltage-dependent calcium channel L type alpha-1F [K04853]
CACNA1S (117664028): voltage-dependent calcium channel L type alpha-1S [K04857]
CACNA2D1 (117675801): voltage-dependent calcium channel alpha-2/delta-1 [K04858]
CACNA2D2 (117678869): voltage-dependent calcium channel alpha-2/delta-2 [K04859]
CACNA2D3 (117677049): voltage-dependent calcium channel alpha-2/delta-3 [K04860]
CACNB1 (117664687): voltage-dependent calcium channel beta-1 [K04862]
CACNB2 (117654964): voltage-dependent calcium channel beta-2 [K04863]
CACNB4 (117670118): voltage-dependent calcium channel beta-4 [K04865]
CACNG1 (117662919): voltage-dependent calcium channel gamma-1 [K04866]
CACNG2 (117655859): voltage-dependent calcium channel gamma-2 [K04867]
CACNG3 (117667322): voltage-dependent calcium channel gamma-3 [K04868]
CACNG4 (117662920): voltage-dependent calcium channel gamma-4 [K04869]
CACNG5 (117662921): voltage-dependent calcium channel gamma-5 [K04870]
CACNG6 (117666675): voltage-dependent calcium channel gamma-6 [K04871]
CACNG7 (117666671): voltage-dependent calcium channel gamma-7 [K04872]
CACNG8 (117666673): voltage-dependent calcium channel gamma-8 [K04873]
RYR2 (117671958): ryanodine receptor 2 isoform X2 [K04962]
SLC9A1 (117663527): sodium/hydrogen exchanger 1 [K05742]
SLC8A3 (117665593): solute carrier family 8 (sodium/calcium exchanger) [K05849]
SLC8A1 (117671564): solute carrier family 8 (sodium/calcium exchanger) [K05849]
117672324: solute carrier family 8 (sodium/calcium exchanger) [K05849]
SLC8A2 (117677709): solute carrier family 8 (sodium/calcium exchanger) [K05849]
132708913: solute carrier family 8 (sodium/calcium exchanger) [K05849]
ATP2A3 (117667500): sarcoplasmic\/endoplasmic reticulum calcium ATPase 3 [K05853; EC 7.2.2.10]
ATP2A1 (117669146): sarcoplasmic\/endoplasmic reticulum calcium ATPase 1 isoform X1 [K05853; EC 7.2.2.10]
ATP2A2 (117672205): sarcoplasmic\/endoplasmic reticulum calcium ATPase 2 isoform X1 [K05853; EC 7.2.2.10]
TNNC1 (117678351): troponin C, slow skeletal and cardiac muscles [K05865]
TPM3 (117657973): tropomyosin alpha-3 chain isoform X1 [K09290]
TPM3 (132708932): tropomyosin alpha-3 chain [K09290]
MYL2 (117672242): myosin regulatory light chain 2, ventricular/cardiac muscle isoform [K10351]
TPM1 (117660970): tropomyosin alpha-1 chain isoform X1 [K10373]
TPM2 (117679716): tropomyosin beta chain isoform X1 [K10374]
TPM4 (117677394): tropomyosin alpha-4 chain isoform X1 [K10375]
SLC9A7 (117673774): solute carrier family 9 (sodium/hydrogen exchanger), member 6/7 [K12041]
SLC9A6 (117679582): solute carrier family 9 (sodium/hydrogen exchanger), member 6/7 [K12041]
TNNI3 (117669099): troponin I, cardiac muscle [K12044]
TNNT2 (117663772): troponin T, cardiac muscle [K12045]
117665444: actin, alpha skeletal muscle B [K12314]
ACTC1 (117665724): actin, alpha cardiac muscle 1 [K12314]
MYL3 (117660094): myosin light chain 1, cardiac muscle [K12749]
MYL4 (117664688): myosin light chain 4 isoform X1 [K12750]
117658223: LOW QUALITY PROTEIN: myosin-7 [K17751]
CASQ2 (117661896): calsequestrin 2 [K23445]
HRC (117664441): sarcoplasmic reticulum histidine-rich calcium-binding protein [K23450]

This pathway is Cardiac muscle contraction - Pantherophis guttatus (corn snake).
KEGG pathway pgut04260
Class: Organismal Systems > Circulatory system
